Pathway: Phosphotransferase system (PTS) - Streptomyces profundus
KEGG pathway sprf02060
Organism: Streptomyces profundus (Prokaryotes > Bacteria > Actinomycetota > Streptomyces)
Derived from the reference map by orthology, which does not show that the pathway is active here.
Class: Environmental Information Processing > Membrane transport

Interactions and regulation (reference wiring, genes placed by orthology)
* ptsP activates K4G22_08130 [ptsH]/K4G22_23135 [ptsH]/K4G22_24725 [ptsH] by phosphorylation.
* K4G22_08130 [ptsH]/K4G22_23135 [ptsH]/K4G22_24725 [ptsH] activates the complex of K4G22_23105 [gatB] + K4G22_23110 [gatC] + K4G22_23100 [gatA] by phosphorylation.
* The complex of K4G22_23105 [gatB] + K4G22_23110 [gatC] + K4G22_23100 [gatA] is linked to Galactitol 1-phosphate (relation type not given).
* K4G22_08130 [ptsH]/K4G22_23135 [ptsH]/K4G22_24725 [ptsH] activates K4G22_08135 [fruA] by phosphorylation.
* pfkB is linked to beta-D-Fructose 1,6-bisphosphate (relation type not given).
* Galactitol is linked to the complex of K4G22_23105 [gatB] + K4G22_23110 [gatC] + K4G22_23100 [gatA] (relation type not given).

Genes
* ptsP (K4G22_00670): (GenBank) phosphoenolpyruvate--protein phosphotransferase [K08483; EC 2.7.3.9]
* ptsP (K4G22_08125): (GenBank) phosphoenolpyruvate--protein phosphotransferase [K08483; EC 2.7.3.9]
* ptsP (K4G22_23130): (GenBank) phosphoenolpyruvate--protein phosphotransferase [K08483; EC 2.7.3.9]
* K4G22_08130: HPr family phosphocarrier protein [K02784]
* K4G22_23135: HPr family phosphocarrier protein [K02784]
* K4G22_24725: HPr family phosphocarrier protein [K02784]
* K4G22_23100: PTS sugar transporter subunit IIA [K02773; EC 2.7.1.200]
* K4G22_23105: PTS sugar transporter subunit IIB [K02774; EC 2.7.1.200]
* K4G22_23110: hypothetical protein [K02775]
* K4G22_08135: fructose-specific PTS transporter subunit EIIC [K02770; EC 2.7.1.202]
* pfkB (K4G22_08140): (GenBank) 1-phosphofructokinase [K00882; EC 2.7.1.56]
